Organism: Cyclobacterium amurskyense. Proteins placed by automatic annotation (unreviewed entries).

Sub-pathway: GMP from XMP (L-Gln route)
Step 1 of 1: GMP synthase (glutamine-hydrolyzing) (EC 6.3.5.2). Genes: guaA (CA2015_0916, A0A0H4P876)
  XMP + L-glutamine + ATP + H2O = GMP + L-glutamate + AMP + diphosphate + 2 H(+) [RHEA:11680]

Pathway: GMP biosynthesis (purine metabolism) in Cyclobacterium amurskyense.
